# Sulfur metabolism - Hahella sp. KA22
KEGG pathway hahe00920
Organism: Hahella sp. KA22 (Prokaryotes > Bacteria > other Gammaproteobacteria > Hahella)
Genes are placed on KEGG's reference pathway by orthology. The organism may not use every step.
Only part of this genome's gene assignments is listed here.
Class: Metabolism > Energy metabolism

Reactions
- Sulfate <=> Adenylyl sulfate. ATP + Sulfate <=> Diphosphate + Adenylyl sulfate (R00529, EC 2.7.7.4). Catalysed by sulfate adenylyltransferase subunit 1: cysN (ENC22_06390); sulfate adenylyltransferase subunit 2: cysD (ENC22_06395).
- Adenylyl sulfate => 3'-Phosphoadenylyl sulfate. ATP + Adenylyl sulfate <=> ADP + 3'-Phosphoadenylyl sulfate (R00509, EC 2.7.1.25). Catalysed by adenylylsulfate kinase: cysC (ENC22_17945), cysC (ENC22_26600).
- 3-(Methylthio)propanoyl-CoA => 3-(Methylthio)acryloyl-CoA. 3-(Methylthio)propanoyl-CoA + Acceptor <=> 3-(Methylthio)acryloyl-CoA + Reduced acceptor (R11130, EC 1.3.99.41). Catalysed by 3-(methylsulfanyl)propanoyl-CoA dehydrogenase: ENC22_06310, ENC22_22205.
- L-Serine => O-Acetyl-L-serine. L-Serine + Acetyl-CoA <=> O-Acetyl-L-serine + CoA (R00586, EC 2.3.1.30). Catalysed by serine O-acetyltransferase: ENC22_26610.
- Sulfate <=> Adenylyl sulfate. ADP + Sulfate <=> Orthophosphate + Adenylyl sulfate (R00530, EC 2.7.7.5). Catalysed by sulfate adenylyltransferase (ADP) / ATP adenylyltransferase: ENC22_29145.
- 3'-Phosphoadenylyl sulfate => Adenylyl sulfate. 3'-Phosphoadenylyl sulfate + H2O <=> Adenylyl sulfate + Orthophosphate (R00508, EC 3.1.3.7). Catalysed by 3'(2'), 5'-bisphosphate nucleotidase: cysQ (ENC22_02375).
- O-Succinyl-L-homoserine + Hydrogen sulfide => Succinate + L-Homocysteine. O-Succinyl-L-homoserine + Hydrogen sulfide <=> L-Homocysteine + Succinate (R01288, EC 2.5.1.-). Catalysed by O-succinylhomoserine sulfhydrylase: ENC22_11110.

Modules complete in this genome
- Cysteine biosynthesis, serine => cysteine (M00021)
